(R)-pantothenate biosynthesis in Rossellomorea aquimaris

Class: Cofactor biosynthesis. Proteins placed by automatic annotation (unreviewed entries).

Sub-pathway: (R)-pantoate from 3-methyl-2-oxobutanoate
Step 1 of 2: 3-methyl-2-oxobutanoate hydroxymethyltransferase (EC 2.1.2.11). Genes: panB (BHE18_09500, A0A1J6W3W5)
  (6R)-5,10-methylene-5,6,7,8-tetrahydrofolate + 3-methyl-2-oxobutanoate + H2O = 2-dehydropantoate + (6S)-5,6,7,8-tetrahydrofolate [RHEA:11824]
Step 2 of 2: 2-dehydropantoate 2-reductase (EC 1.1.1.169). Genes: BHE18_06745 (A0A1J6WWV2)
  (R)-pantoate + NADP(+) = 2-dehydropantoate + NADPH + H(+) [RHEA:16233]

Sub-pathway: beta-alanine from L-aspartate
Step 1 of 1: aspartate 1-decarboxylase (EC 4.1.1.11). Genes: panD (BHE18_09510, A0A1J6VZK4)
  L-aspartate + H(+) = beta-alanine + CO2 [RHEA:19497]

Sub-pathway: (R)-pantothenate from (R)-pantoate and beta-alanine
Step 1 of 1: pantoate--beta-alanine ligase (AMP-forming) (EC 6.3.2.1). Genes: panC (BHE18_09505, A0A1J6W107)
  (R)-pantoate + beta-alanine + ATP = (R)-pantothenate + AMP + diphosphate + H(+) [RHEA:10912]
